# Integrated stress response (ISR) signaling pathway - Candidatus Southlakia epibionticum
KEGG pathway sepb04156
Organism: Candidatus Southlakia epibionticum (Prokaryotes > Bacteria > Bacteria incertae sedis > Southlakia)
The steps and any description are KEGG's general ones. This genome's genes are matched to them by orthology.
Only part of this genome's gene assignments is listed here.
Class: Cellular Processes > Cell growth and death

Genes:
- dnaK (SEML1_0718): molecular chaperone DnaK [K04043]
- groL (SEML1_0798): chaperonin GroEL [K04077; EC 5.6.1.7]
